MapMan bin: Solute transport > carrier-mediated transport > ZIP family
Species: Galdieria sulphuraria
Database: MapMan bin assignment (Mercator4 X4, Ensembl Plants 39)
Identifier: 24.2.11
Parent bin: Solute transport > carrier-mediated transport
Child terms with annotated genes: Solute transport > carrier-mediated transport > ZIP family > metal cation transporter (ZIP-type) (2); Solute transport > carrier-mediated transport > ZIP family > metal cation transporter (ZTP-type) (1)

Solute transport > carrier-mediated transport > ZIP family > metal cation transporter (ZIP-type) (2):
Gasu_52510 Gasu_57920

Solute transport > carrier-mediated transport > ZIP family > metal cation transporter (ZTP-type) (1):
Gasu_17940
